Dimethylallyl diphosphate biosynthesis in Photobacterium malacitanum

Class: Isoprenoid biosynthesis. Proteins placed by automatic annotation (unreviewed entries).

Sub-pathway: dimethylallyl diphosphate from (2E)-4-hydroxy-3-methylbutenyl diphosphate
Step 1 of 1: 4-hydroxy-3-methylbut-2-enyl diphosphate reductase (EC 1.17.7.4). Genes: ispH (PMAL9190_02969, A0A1Y6MNI1)
  isopentenyl diphosphate + 2 oxidized [2Fe-2S]-[ferredoxin] + H2O = (2E)-4-hydroxy-3-methylbut-2-enyl diphosphate + 2 reduced [2Fe-2S]-[ferredoxin] + 2 H(+) [RHEA:24488]
  dimethylallyl diphosphate + 2 oxidized [2Fe-2S]-[ferredoxin] + H2O = (2E)-4-hydroxy-3-methylbut-2-enyl diphosphate + 2 reduced [2Fe-2S]-[ferredoxin] + 2 H(+) [RHEA:24825]

Sub-pathway: dimethylallyl diphosphate from isopentenyl diphosphate
Step 1 of 1: isopentenyl-diphosphate Delta-isomerase (EC 5.3.3.2). Genes: idi (PMAL9190_03121, A0A1Y6MM60)
  isopentenyl diphosphate = dimethylallyl diphosphate [RHEA:23284]
